Organism: Erigeron canadensis
Source: MapMan bin assignment (PLAZA 5.0)

Genes assigned to this bin (7):
ECA236G0786, ECA234G3953, ECA234G1523, ECA240G0970, ECA234G4549, ECA246G3690, ECA234G3318

MapMan bin: Solute transport > carrier-mediated transport > VIT family > iron cation transporter (VTL)
Identifier: 24.2.12.3
Parent bin: Solute transport > carrier-mediated transport > VIT family
